Lipoic acid metabolism - Gemmata sp. SH-PL17
KEGG pathway ges00785
Organism: Gemmata sp. SH-PL17 (Prokaryotes > Bacteria > Planctomycetota > Gemmata)
The steps and any description are KEGG's general ones. This genome's genes are matched to them by orthology.
Class: Metabolism > Metabolism of cofactors and vitamins

Pyruvate oxidation, pyruvate => acetyl-CoA (module M00307, complete in this genome)
Step 1: Pyruvate + Thiamin diphosphate => 2-(alpha-Hydroxyethyl)thiamine diphosphate. Pyruvate + Thiamin diphosphate <=> 2-(alpha-Hydroxyethyl)thiamine diphosphate + CO2 (R00014, EC 1.2.4.1). Catalysed by pyruvate dehydrogenase E1 component: aceE (VT84_22345).
Step 2: 2-(alpha-Hydroxyethyl)thiamine diphosphate + Enzyme N6-(lipoyl)lysine <=> [Dihydrolipoyllysine-residue acetyltransferase] S-acetyldihydrolipoyllysine + Thiamin diphosphate (R03270, EC 1.2.4.1). Catalysed by pyruvate dehydrogenase E1 component: aceE.
Step 3: [Dihydrolipoyllysine-residue acetyltransferase] S-acetyldihydrolipoyllysine => Acetyl-CoA + Enzyme N6-(dihydrolipoyl)lysine. Acetyl-CoA + Enzyme N6-(dihydrolipoyl)lysine <=> CoA + [Dihydrolipoyllysine-residue acetyltransferase] S-acetyldihydrolipoyllysine (R02569, EC 2.3.1.12). Catalysed by pyruvate dehydrogenase E2 component (dihydrolipoyllysine-residue acetyltransferase): odhB (VT84_03180), aceF (VT84_22340).
  Alternative to steps 1-3: Pyruvate => Acetyl-CoA. Pyruvate + CoA + NAD+ <=> Acetyl-CoA + CO2 + NADH + H+ (R00209, EC 1.2.1.104). Catalysed by pyruvate dehydrogenase E1 component: aceE; dihydrolipoyl dehydrogenase: lpdG (VT84_00930), lpdA (VT84_29270); pyruvate dehydrogenase E2 component (dihydrolipoyllysine-residue acetyltransferase): odhB, aceF.
Step 4: Enzyme N6-(dihydrolipoyl)lysine <=> Enzyme N6-(lipoyl)lysine. Enzyme N6-(dihydrolipoyl)lysine + NAD+ <=> Enzyme N6-(lipoyl)lysine + NADH + H+ (R07618, EC 1.8.1.4). Catalysed by dihydrolipoyl dehydrogenase: lpdG, lpdA.

Lipoic acid biosynthesis, plants and bacteria, octanoyl-ACP => dihydrolipoyl-E2/H (module M00881, complete in this genome)
Step 1: Octanoyl-[acp] => [Lipoyl-carrier protein E2]-N6-octanoyl-L-lysine. Octanoyl-[acp] + Lipoyl-carrier protein E2 <=> [Lipoyl-carrier protein E2]-N6-octanoyl-L-lysine + Acyl-carrier protein (R12427, EC 2.3.1.181). Catalysed by lipoyl(octanoyl) transferase: lipB (VT84_22610).
Step 2: [Lipoyl-carrier protein E2]-N6-octanoyl-L-lysine => Enzyme N6-(dihydrolipoyl)lysine. [Lipoyl-carrier protein E2]-N6-octanoyl-L-lysine + [Fe-S] cluster scaffold protein carrying a [4Fe-4S]2+ cluster + 2 S-Adenosyl-L-methionine + 2 Reduced [2Fe-2S] ferredoxin + 8 H+ <=> Enzyme N6-(dihydrolipoyl)lysine + [Fe-S] cluster scaffold protein + 2 Hydrogen sulfide + 4 Fe2+ + 2 L-Methionine + 2 5'-Deoxyadenosine + 2 Oxidized [2Fe-2S] ferredoxin (R12423, EC 2.8.1.8). Catalysed by lipoyl synthase: lipA (VT84_22615).
Step 3: From the substrate of step 1: Octanoyl-[acp] => [Glycine cleavage system H]-N6-octanoyl-L-lysine. Octanoyl-[acp] + Glycine cleavage system H <=> [Glycine cleavage system H]-N6-octanoyl-L-lysine + Acyl-carrier protein (R12428, EC 2.3.1.181). Catalysed by lipoyl(octanoyl) transferase: lipB; lipoyl(octanoyl) transferase: lipM (VT84_28265).
Step 4: [Glycine cleavage system H]-N6-octanoyl-L-lysine => Dihydrolipoylprotein. [Glycine cleavage system H]-N6-octanoyl-L-lysine + [Fe-S] cluster scaffold protein carrying a [4Fe-4S]2+ cluster + 2 S-Adenosyl-L-methionine + 2 Reduced [2Fe-2S] ferredoxin + 8 H+ <=> Dihydrolipoylprotein + [Fe-S] cluster scaffold protein + 2 Hydrogen sulfide + 4 Fe2+ + 2 L-Methionine + 2 5'-Deoxyadenosine + 2 Oxidized [2Fe-2S] ferredoxin (R12424, EC 2.8.1.8). Catalysed by lipoyl synthase: lipA.

Glycine cleavage system (module M00621, complete in this genome)
Step 1: Glycine + Lipoylprotein <=> [Protein]-S8-aminomethyldihydrolipoyllysine + CO2 (R03425, EC 1.4.4.2). Catalysed by glycine cleavage system P protein (glycine dehydrogenase) subunit 1: gcvPA (VT84_25720); glycine cleavage system P protein (glycine dehydrogenase) subunit 2: gcvPB (VT84_25705).
Step 2: [Protein]-S8-aminomethyldihydrolipoyllysine + Tetrahydrofolate <=> Dihydrolipoylprotein + 5,10-Methylenetetrahydrofolate + Ammonia (R04125, EC 2.1.2.10). Catalysed by glycine cleavage system T protein (aminomethyltransferase): gcvT_2 (VT84_25730).
Step 3: Dihydrolipoylprotein <=> Lipoylprotein. Dihydrolipoylprotein + NAD+ <=> Lipoylprotein + NADH + H+ (R03815, EC 1.8.1.4). Catalysed by dihydrolipoyl dehydrogenase: lpdG, lpdA.
Step 4: From the substrate of step 2: Glycine + Tetrahydrofolate => Ammonia + 5,10-Methylenetetrahydrofolate. Glycine + Tetrahydrofolate + NAD+ <=> 5,10-Methylenetetrahydrofolate + Ammonia + CO2 + NADH + H+ (R01221, EC 1.4.1.27). Catalysed by glycine cleavage system P protein (glycine dehydrogenase) subunit 1: gcvPA; glycine cleavage system P protein (glycine dehydrogenase) subunit 2: gcvPB; dihydrolipoyl dehydrogenase: lpdG, lpdA; glycine cleavage system T protein (aminomethyltransferase): gcvT_2; glycine cleavage system H protein: gcvH_1 (VT84_20560), gcvH_2 (VT84_25725).

Further reactions
  Links Enzyme N6-(dihydrolipoyl)lysine + 2-Methylpropanoyl-CoA and [Dihydrolipoyllysine-residue (2-methylpropanoyl)transferase] S-(2-methylpropanoyl)dihydrolipoyllysine. 2-Methylpropanoyl-CoA + Enzyme N6-(dihydrolipoyl)lysine <=> CoA + [Dihydrolipoyllysine-residue (2-methylpropanoyl)transferase] S-(2-methylpropanoyl)dihydrolipoyllysine (R02662, EC 2.3.1.168). Catalysed by 2-oxoisovalerate dehydrogenase E2 component (dihydrolipoyl transacylase): bkdB (VT84_03810).
  Links Enzyme N6-(dihydrolipoyl)lysine + (S)-2-Methylbutanoyl-CoA and [Dihydrolipoyllysine-residue (2-methylpropanoyl)transferase] S-(2-methylbutanoyl)dihydrolipoyllysine. (S)-2-Methylbutanoyl-CoA + Enzyme N6-(dihydrolipoyl)lysine <=> CoA + [Dihydrolipoyllysine-residue (2-methylpropanoyl)transferase] S-(2-methylbutanoyl)dihydrolipoyllysine (R03174, EC 2.3.1.168). Catalysed by 2-oxoisovalerate dehydrogenase E2 component (dihydrolipoyl transacylase): bkdB.
  Links Enzyme N6-(dihydrolipoyl)lysine + 3-Methylbutanoyl-CoA and [Dihydrolipoyllysine-residue (2-methylpropanoyl)transferase] S-(3-methylbutanoyl)dihydrolipoyllysine. 3-Methylbutanoyl-CoA + Enzyme N6-(dihydrolipoyl)lysine <=> CoA + [Dihydrolipoyllysine-residue (2-methylpropanoyl)transferase] S-(3-methylbutanoyl)dihydrolipoyllysine (R04097, EC 2.3.1.168). Catalysed by 2-oxoisovalerate dehydrogenase E2 component (dihydrolipoyl transacylase): bkdB.
  2-Oxoglutarate + Thiamin diphosphate => 3-Carboxy-1-hydroxypropyl-ThPP. 2-Oxoglutarate + Thiamin diphosphate <=> 3-Carboxy-1-hydroxypropyl-ThPP + CO2 (R00621, EC 1.2.4.2). Catalysed by 2-oxoglutarate dehydrogenase E1 component: kgd (VT84_00920).
  3-Carboxy-1-hydroxypropyl-ThPP + Enzyme N6-(lipoyl)lysine <=> [Dihydrolipoyllysine-residue succinyltransferase] S-succinyldihydrolipoyllysine + Thiamin diphosphate (R03316, EC 1.2.4.2). Catalysed by 2-oxoglutarate dehydrogenase E1 component: kgd.
  Links Thiamin diphosphate + 3-Methyl-2-oxobutanoic acid and 2-Methyl-1-hydroxypropyl-ThPP. 3-Methyl-2-oxobutanoic acid + Thiamin diphosphate <=> 2-Methyl-1-hydroxypropyl-ThPP + CO2 (R07599, EC 1.2.4.4). Catalysed by 2-oxoisovalerate dehydrogenase E1 component subunit alpha: bfmBAA (VT84_03820); 2-oxoisovalerate dehydrogenase E1 component subunit beta: bfmBAB (VT84_03815); 2-oxoisovalerate dehydrogenase E1 component: acoA_1 (VT84_03185).
  Links 2-Methyl-1-hydroxypropyl-ThPP + Enzyme N6-(lipoyl)lysine and Thiamin diphosphate + [Dihydrolipoyllysine-residue (2-methylpropanoyl)transferase] S-(2-methylpropanoyl)dihydrolipoyllysine. 2-Methyl-1-hydroxypropyl-ThPP + Enzyme N6-(lipoyl)lysine <=> [Dihydrolipoyllysine-residue (2-methylpropanoyl)transferase] S-(2-methylpropanoyl)dihydrolipoyllysine + Thiamin diphosphate (R07600, EC 1.2.4.4). Catalysed by 2-oxoisovalerate dehydrogenase E1 component subunit alpha: bfmBAA; 2-oxoisovalerate dehydrogenase E1 component subunit beta: bfmBAB; 2-oxoisovalerate dehydrogenase E1 component: acoA_1.
  Links Thiamin diphosphate + 4-Methyl-2-oxopentanoate and 3-Methyl-1-hydroxybutyl-ThPP. 4-Methyl-2-oxopentanoate + Thiamin diphosphate <=> 3-Methyl-1-hydroxybutyl-ThPP + CO2 (R07601, EC 1.2.4.4). Catalysed by 2-oxoisovalerate dehydrogenase E1 component subunit alpha: bfmBAA; 2-oxoisovalerate dehydrogenase E1 component subunit beta: bfmBAB; 2-oxoisovalerate dehydrogenase E1 component: acoA_1.
  Links 3-Methyl-1-hydroxybutyl-ThPP + Enzyme N6-(lipoyl)lysine and Thiamin diphosphate + [Dihydrolipoyllysine-residue (2-methylpropanoyl)transferase] S-(3-methylbutanoyl)dihydrolipoyllysine. 3-Methyl-1-hydroxybutyl-ThPP + Enzyme N6-(lipoyl)lysine <=> [Dihydrolipoyllysine-residue (2-methylpropanoyl)transferase] S-(3-methylbutanoyl)dihydrolipoyllysine + Thiamin diphosphate (R07602, EC 1.2.4.4). Catalysed by 2-oxoisovalerate dehydrogenase E1 component subunit alpha: bfmBAA; 2-oxoisovalerate dehydrogenase E1 component subunit beta: bfmBAB; 2-oxoisovalerate dehydrogenase E1 component: acoA_1.
  Links Thiamin diphosphate + (S)-3-Methyl-2-oxopentanoic acid and 2-Methyl-1-hydroxybutyl-ThPP. (S)-3-Methyl-2-oxopentanoic acid + Thiamin diphosphate <=> 2-Methyl-1-hydroxybutyl-ThPP + CO2 (R07603, EC 1.2.4.4). Catalysed by 2-oxoisovalerate dehydrogenase E1 component subunit alpha: bfmBAA; 2-oxoisovalerate dehydrogenase E1 component subunit beta: bfmBAB; 2-oxoisovalerate dehydrogenase E1 component: acoA_1.
  Links 2-Methyl-1-hydroxybutyl-ThPP + Enzyme N6-(lipoyl)lysine and Thiamin diphosphate + [Dihydrolipoyllysine-residue (2-methylpropanoyl)transferase] S-(2-methylbutanoyl)dihydrolipoyllysine. 2-Methyl-1-hydroxybutyl-ThPP + Enzyme N6-(lipoyl)lysine <=> [Dihydrolipoyllysine-residue (2-methylpropanoyl)transferase] S-(2-methylbutanoyl)dihydrolipoyllysine + Thiamin diphosphate (R07604, EC 1.2.4.4). Catalysed by 2-oxoisovalerate dehydrogenase E1 component subunit alpha: bfmBAA; 2-oxoisovalerate dehydrogenase E1 component subunit beta: bfmBAB; 2-oxoisovalerate dehydrogenase E1 component: acoA_1.
  [Dihydrolipoyllysine-residue succinyltransferase] S-glutaryldihydrolipoyllysine => Enzyme N6-(dihydrolipoyl)lysine + Glutaryl-CoA. Glutaryl-CoA + Enzyme N6-(dihydrolipoyl)lysine <=> CoA + [Dihydrolipoyllysine-residue succinyltransferase] S-glutaryldihydrolipoyllysine (R02571, EC 2.3.1.61). Catalysed by 2-oxoglutarate dehydrogenase E2 component (dihydrolipoamide succinyltransferase): sucB (VT84_00925).
  [Dihydrolipoyllysine-residue succinyltransferase] S-succinyldihydrolipoyllysine => Succinyl-CoA + Enzyme N6-(dihydrolipoyl)lysine. Succinyl-CoA + Enzyme N6-(dihydrolipoyl)lysine <=> CoA + [Dihydrolipoyllysine-residue succinyltransferase] S-succinyldihydrolipoyllysine (R02570, EC 2.3.1.61). Catalysed by 2-oxoglutarate dehydrogenase E2 component (dihydrolipoamide succinyltransferase): sucB.
  (R)-Lipoate => Lipoyl-AMP. ATP + (R)-Lipoate <=> Diphosphate + Lipoyl-AMP (R07770, EC 6.3.1.20). Catalysed by lipoate---protein ligase: lplA (VT84_00620).
  Octanoic acid => [Lipoyl-carrier protein E2]-N6-octanoyl-L-lysine. ATP + Octanoic acid + Lipoyl-carrier protein E2 <=> [Lipoyl-carrier protein E2]-N6-octanoyl-L-lysine + AMP + Diphosphate (R12429, EC 6.3.1.20). Catalysed by lipoate---protein ligase: lplA.
  (R)-Lipoate => Lipoylprotein. ATP + (R)-Lipoate + Glycine cleavage system H <=> Lipoylprotein + AMP + Diphosphate (R12433, EC 6.3.1.20). Catalysed by lipoate---protein ligase: lplA.
  Dihydrolipoate => Dihydrolipoyl-AMP. ATP + Dihydrolipoate <=> Dihydrolipoyl-AMP + Diphosphate (R12434). Catalysed by lipoate---protein ligase: lplA.
  (R)-Lipoate => Enzyme N6-(lipoyl)lysine. ATP + (R)-Lipoate + Lipoyl-carrier protein E2 <=> Enzyme N6-(lipoyl)lysine + AMP + Diphosphate (R12449, EC 6.3.1.20). Catalysed by lipoate---protein ligase: lplA.

Modules complete in this genome
  Glycine cleavage system (M00621)
  Pyruvate oxidation, pyruvate => acetyl-CoA (M00307)
  Lipoic acid biosynthesis, plants and bacteria, octanoyl-ACP => dihydrolipoyl-E2/H (M00881)
